Organism: Brucella ovis ATCC 25840. Proteins placed by automatic annotation (unreviewed entries).

Member: cytochrome-c oxidase (EC 7.1.1.9). Genes: ccoN (BOV_0379, A0A0H3APU1), ctaD (BOV_0474, A0A0H3AQU6)
  4 Fe(II)-[cytochrome c] + O2 + 8 H(+)(in) = 4 Fe(III)-[cytochrome c] + 2 H2O + 4 H(+)(out) [RHEA:11436]
Other members. Genes: ccoP (BOV_0376, A0A0H3AR12)

Pathway: oxidative phosphorylation (energy metabolism) in Brucella ovis ATCC 25840.
